Sphingoglycolipid metabolism in Saccharomyces cerevisiae S288C
Subsystem of iIN800 (YeastsModels), a genome-scale metabolic model of Saccharomyces cerevisiae S288C. It holds 37 reactions and 19 genes.

reaction | equation | compartment | EC | gene rule | PMID
ISC1_1: Inositol phosphosphingolipids phospholipase C | phosphatidylcholines_C10H19NO8PR2 => choline phosphate_C5H14NO4P + diglycerides_C5H6O5R2 | cytosol | 3.1.4.- | ISC1 [YER019W] | -
ISC1_2_1: Inositol phosphosphingolipids phospholipase C | diglycerides_C5H6O5R2 + inositol-phosphoryl-D-ceramide => 1-phosphatidyl-1D-myo-inositols_C11H17O13PR2 + D-ceramide | cytosol | 3.1.4.- | ISC1 [YER019W] | -
AUR1_1: Aureobasidin A resistance protein | 1-phosphatidyl-1D-myo-inositols_C11H17O13PR2 + D-ceramide => inositol-phosphoryl-D-ceramide | cytosol | - | AUR1 [YKL004W] | -
CSG2_1: Mannosyl phosphorylinositol ceramide synthase regulatory protein CSG2 | GDP-mannose_C16H25N5O16P2 + inositol-phosphoryl-D-ceramide => mannose-inositol-P-D-ceramide | cytosol | - | CSG2 [YBR036C] | -
IPT1_1: Inositolphosphotransferase 1 | 1-phosphatidyl-1D-myo-inositols_C11H17O13PR2 + mannose-inositol-P-D-ceramide => inositol-mannose-P-inositol-P-D-ceramide | cytosol | 2.-.-.- | IPT1 [YDR072C] | -
ISC1_3_1: Inositol phosphosphingolipids phospholipase C | inositol-phosphoryl-D-ceramide => 1D-myo-inositol 3-phosphate_C6H13O9P + D-ceramide | cytosol | 3.1.4.- | ISC1 [YER019W] | -
YDC1_1: Alkaline ceramidase YDC1 | D-ceramide => sphinganine_C18H39NO2 | cytosol | 3.5.1.- | YDC1 [YPL087W] | -
LAC1_1: Sphingosine N-acyltransferase LAC1 | long-chain acyl-CoAs_C23H38N7O17P3S(CH2)n + sphinganine_C18H39NO2 => coenzyme A_C21H36N7O16P3S + D-ceramide | cytosol | 2.3.1.24 | LAC1 [YKL008C] | -
YPC1_1: Alkaline ceramidase YPC1 | D-ceramide => sphinganine_C18H39NO2 | cytosol | 3.5.1.- | YPC1 [YBR183W] | -
LAG1_1: Sphingosine N-acyltransferase LAG1 | long-chain acyl-CoAs_C23H38N7O17P3S(CH2)n + sphinganine_C18H39NO2 => coenzyme A_C21H36N7O16P3S + D-ceramide | cytosol | 2.3.1.24 | LAG1 [YHL003C] | -
LCB4_1: Sphingoid long chain base kinase 4 | ATP_C10H16N5O13P3 + sphinganine_C18H39NO2 => ADP_C10H15N5O10P2 + sphinganine 1-phosphate_C18H40NO5P | cytosol | 2.7.1.91 | LCB4 [YOR171C] | -
DPL1_1: Sphingosine-1-phosphate lyase | sphinganine 1-phosphate_C18H40NO5P => C16 aldehydes + ethanolamine phosphate_C2H8NO4P | cytosol | 4.1.2.27 | DPL1 [YDR294C] | -
LCB3_1: Sphingosine-1-phosphate phosphatase 1 | sphinganine 1-phosphate_C18H40NO5P => phosphate_H3O4P + sphinganine_C18H39NO2 | cytosol | 3.1.3.- | LCB3 [YJL134W] | -
LCB5_1: Sphingoid long chain base kinase 5 | ATP_C10H16N5O13P3 + sphinganine_C18H39NO2 => ADP_C10H15N5O10P2 + sphinganine 1-phosphate_C18H40NO5P | cytosol | 2.7.1.91 | LCB5 [YLR260W] | -
YSR3_1: Dihydrosphingosine 1-phosphate phosphatase | sphinganine 1-phosphate_C18H40NO5P => phosphate_H3O4P + sphinganine_C18H39NO2 | cytosol | 3.1.3.- | YSR3 [YKR053C] | -
SUR2: Sphingolipid C4-hydroxylase SUR2 | NADPH_C21H30N7O17P3 + oxygen_O + sphinganine_C18H39NO2 => NADP(+)_C21H28N7O17P3 + phytosphingosine_C18H39NO3 | cytosol | 1.-.-.- | SUR2 [YDR297W] | -
LAC1_2: Sphingosine N-acyltransferase LAC1 | long-chain acyl-CoAs_C23H38N7O17P3S(CH2)n + phytosphingosine_C18H39NO3 => coenzyme A_C21H36N7O16P3S + P-ceramide | cytosol | 2.3.1.24 | LAC1 [YKL008C] | -
AUR1_2: Aureobasidin A resistance protein | 1-phosphatidyl-1D-myo-inositols_C11H17O13PR2 + P-ceramide => inositol-phosphoryl-P-ceramide | cytosol | - | AUR1 [YKL004W] | -
CSG2_2: Mannosyl phosphorylinositol ceramide synthase regulatory protein CSG2 | GDP-mannose_C16H25N5O16P2 + inositol-phosphoryl-P-ceramide => mannose-inositol-P-P-ceramide | cytosol | - | CSG2 [YBR036C] | -
IPT1_2: Inositolphosphotransferase 1 | 1-phosphatidyl-1D-myo-inositols_C11H17O13PR2 + mannose-inositol-P-P-ceramide => inositol-mannose-P-inositol-P-P-ceramide | cytosol | 2.-.-.- | IPT1 [YDR072C] | -
ISC1_2_2: Inositol phosphosphingolipids phospholipase C | diglycerides_C5H6O5R2 + inositol-phosphoryl-P-ceramide => 1-phosphatidyl-P-myo-inositol + P-ceramide | cytosol | 3.1.4.- | ISC1 [YER019W] | -
SCS7: Inositolphosphorylceramide-B C-26 hydroxylase | NADH_C21H29N7O14P2 + oxygen_O + P-ceramide => D-ceramide + NADP(+)_C21H28N7O17P3 | cytosol | 1.-.-.- | SCS7 [YMR272C] | -
YDC1_2: Alkaline ceramidase YDC1 | P-ceramide => phytosphingosine_C18H39NO3 | cytosol | 3.5.1.- | YDC1 [YPL087W] | -
LAG1_2: Sphingosine N-acyltransferase LAG1 | long-chain acyl-CoAs_C23H38N7O17P3S(CH2)n + phytosphingosine_C18H39NO3 => coenzyme A_C21H36N7O16P3S + P-ceramide | cytosol | 2.3.1.24 | LAG1 [YHL003C] | -
YPC1_2: Alkaline ceramidase YPC1 | P-ceramide => phytosphingosine_C18H39NO3 | cytosol | 3.5.1.- | YPC1 [YBR183W] | -
LCB4_2: Sphingoid long chain base kinase 4 | ATP_C10H16N5O13P3 + phytosphingosine_C18H39NO3 => ADP_C10H15N5O10P2 + phytosphingosine 1-phosphate_C18H40NO6P | cytosol | 2.7.1.91 | LCB4 [YOR171C] | -
DPL1_2: Sphingosine-1-phosphate lyase | phytosphingosine 1-phosphate_C18H40NO6P => C16 aldehydes + ethanolamine phosphate_C2H8NO4P | cytosol | 4.1.2.27 | DPL1 [YDR294C] | -
LCB3_2: Sphingosine-1-phosphate phosphatase 1 | phytosphingosine 1-phosphate_C18H40NO6P => phosphate_H3O4P + phytosphingosine_C18H39NO3 | cytosol | 3.1.3.- | LCB3 [YJL134W] | -
LCB5_2: Sphingoid long chain base kinase 5 | ATP_C10H16N5O13P3 + phytosphingosine_C18H39NO3 => ADP_C10H15N5O10P2 + phytosphingosine 1-phosphate_C18H40NO6P | cytosol | 2.7.1.91 | LCB5 [YLR260W] | -
YSR3_2: Dihydrosphingosine 1-phosphate phosphatase | phytosphingosine 1-phosphate_C18H40NO6P => phosphate_H3O4P + phytosphingosine_C18H39NO3 | cytosol | 3.1.3.- | YSR3 [YKR053C] | -
ISC1_3_2: Inositol phosphosphingolipids phospholipase C | inositol-phosphoryl-P-ceramide => 1D-myo-inositol 3-phosphate_C6H13O9P + P-ceramide | cytosol | 3.1.4.- | ISC1 [YER019W] | -
SUR1_2: Mannosyl phosphorylinositol ceramide synthase SUR1 | GDP-mannose_C16H25N5O16P2 + inositol-phosphoryl-P-ceramide => mannose-inositol-P-P-ceramide | cytosol | 2.4.-.- | SUR1 [YPL057C] | -
SUR1_1: Mannosyl phosphorylinositol ceramide synthase SUR1 | GDP-mannose_C16H25N5O16P2 + inositol-phosphoryl-D-ceramide => mannose-inositol-P-D-ceramide | cytosol | 2.4.-.- | SUR1 [YPL057C] | -
LCB1: Serine palmitoyltransferase 1 | palmitoyl-CoA_C37H66N7O17P3S + L-serine_C3H7NO3 => 3-dehydrosphinganine_C18H37NO2 + CO2_CO2 + coenzyme A_C21H36N7O16P3S | cytosol | 2.3.1.50 | LCB1 [YMR296C] | -
TSC10: 3-ketodihydrosphingosine reductase TSC10 | 3-dehydrosphinganine_C18H37NO2 + NADPH_C21H30N7O17P3 => NADP(+)_C21H28N7O17P3 + sphinganine_C18H39NO2 | cytosol | 1.1.1.102 | TSC10 [YBR265W] | -
LCB2: Serine palmitoyltransferase 2 | palmitoyl-CoA_C37H66N7O17P3S + L-serine_C3H7NO3 => 3-dehydrosphinganine_C18H37NO2 + CO2_CO2 + coenzyme A_C21H36N7O16P3S | cytosol | 2.3.1.50 | LCB2 [YDR062W] | -
LongAcyl: Model-specific reaction, involved in sphingoglycolipid metabolism | C26-CoA => long-chain acyl-CoAs_C23H38N7O17P3S(CH2)n | cytosol | - | - | -